MapMan bin: RNA processing > pre-mRNA splicing > U6-associated LSm accessory ribonucleoprotein complex
Species: Aquilegia oxysepala
Database: MapMan bin assignment (PLAZA 5.0)
Identifier: 16.2.3
Parent bin: RNA processing > pre-mRNA splicing
Child terms with annotated genes: RNA processing > pre-mRNA splicing > U6-associated LSm accessory ribonucleoprotein complex > component LSm1 (1); RNA processing > pre-mRNA splicing > U6-associated LSm accessory ribonucleoprotein complex > component LSm2 (1); RNA processing > pre-mRNA splicing > U6-associated LSm accessory ribonucleoprotein complex > component LSm3 (1); RNA processing > pre-mRNA splicing > U6-associated LSm accessory ribonucleoprotein complex > component LSm4 (2); RNA processing > pre-mRNA splicing > U6-associated LSm accessory ribonucleoprotein complex > component LSm5 (1); RNA processing > pre-mRNA splicing > U6-associated LSm accessory ribonucleoprotein complex > component LSm6 (1); RNA processing > pre-mRNA splicing > U6-associated LSm accessory ribonucleoprotein complex > component LSm7 (2); RNA processing > pre-mRNA splicing > U6-associated LSm accessory ribonucleoprotein complex > component LSm8 (1)

RNA processing > pre-mRNA splicing > U6-associated LSm accessory ribonucleoprotein complex > component LSm1 (1):
Aqoxy7G01015

RNA processing > pre-mRNA splicing > U6-associated LSm accessory ribonucleoprotein complex > component LSm2 (1):
Aqoxy2G03235

RNA processing > pre-mRNA splicing > U6-associated LSm accessory ribonucleoprotein complex > component LSm3 (1):
Aqoxy5G02098

RNA processing > pre-mRNA splicing > U6-associated LSm accessory ribonucleoprotein complex > component LSm4 (2):
Aqoxy5G00738, Aqoxy2G02974

RNA processing > pre-mRNA splicing > U6-associated LSm accessory ribonucleoprotein complex > component LSm5 (1):
Aqoxy1G00374

RNA processing > pre-mRNA splicing > U6-associated LSm accessory ribonucleoprotein complex > component LSm6 (1):
Aqoxy5G03981

RNA processing > pre-mRNA splicing > U6-associated LSm accessory ribonucleoprotein complex > component LSm7 (2):
Aqoxy6G00475, Aqoxy5G03601_Aqoxy5G03602

RNA processing > pre-mRNA splicing > U6-associated LSm accessory ribonucleoprotein complex > component LSm8 (1):
Aqoxy3G00031
